Organism: Vairimorpha apis BRL 01. Proteins placed by automatic annotation (unreviewed entries).

Sub-pathway: N-acetyl-alpha-D-glucosamine 1-phosphate from alpha-D-glucosamine 6-phosphate (route I)
Step 1 of 2: glucosamine-phosphate N-acetyltransferase (EC 2.3.1.4). Genes: NAPIS_ORF02036 (T0L785)
  D-glucosamine 6-phosphate + acetyl-CoA = N-acetyl-D-glucosamine 6-phosphate + CoA + H(+) [RHEA:10292]

Pathway: UDP-N-acetyl-alpha-D-glucosamine biosynthesis (nucleotide-sugar biosynthesis) in Vairimorpha apis BRL 01.
